Organism: Nesterenkonia alkaliphila. Proteins placed by automatic annotation (unreviewed entries).

Sub-pathway: L-serine from 3-phospho-D-glycerate
Step 1 of 3: phosphoglycerate dehydrogenase (EC 1.1.1.95); 2-oxoglutarate reductase (EC 1.1.1.399). Genes: GNZ21_04130 (A0A7K1UGG0)
  (2R)-3-phosphoglycerate + NAD(+) = 3-phosphooxypyruvate + NADH + H(+) [RHEA:12641]
  (R)-2-hydroxyglutarate + NAD(+) = 2-oxoglutarate + NADH + H(+) [RHEA:49612]
Step 2 of 3: phosphoserine transaminase (EC 2.6.1.52). Genes: GNZ21_02410 (A0A7K1UFH4)
  O-phospho-L-serine + 2-oxoglutarate = 3-phosphooxypyruvate + L-glutamate [RHEA:14329]
  4-(phosphooxy)-L-threonine + 2-oxoglutarate = (R)-3-hydroxy-2-oxo-4-phosphooxybutanoate + L-glutamate [RHEA:16573]
Step 3 of 3: phosphoserine phosphatase (EC 3.1.3.3). Genes: serB (GNZ21_14780, A0A7K1UMA4)
  O-phospho-L-serine + H2O = L-serine + phosphate [RHEA:21208]
  O-phospho-D-serine + H2O = D-serine + phosphate [RHEA:24873]

Pathway: L-serine biosynthesis (amino-acid biosynthesis) in Nesterenkonia alkaliphila.
